Organism: Oryza sativa ssp. japonica
Source: MapMan bin assignment (PLAZA 5.0)

Genes assigned to this bin (3):
- LOC9268645 (cyclin-dependent kinase C-3)
- LOC4338674 (cyclin-dependent kinase C-1-like)
- LOC4325385 (ribosomal RNA-processing protein 12)

MapMan bin: Cell cycle organisation > cell cycle control > cyclin-dependent regulation > cyclin-dependent protein kinase complex > catalytic component CDKC
Identifier: 13.1.1.2.3
Parent bin: Cell cycle organisation > cell cycle control > cyclin-dependent regulation > cyclin-dependent protein kinase complex
